Gut microbiome atlas model msp_1373: Sulfur metabolism
Organism: unclassified Clostridiales 2 (metagenomic species pangenome msp_1373)
4 reactions.
The model file names no subsystems; reactions are grouped by the subsystem or pathway that their identifiers have in BiGG, VMH, KEGG or MetaCyc, so a group may be only a fragment of its pathway.

1. 3'-Phospho-5'-adenylyl sulfate 3'(2')-phosphohydrolase, EC 3.1.3.7
   H2O + 3-phosphoadenylylsulfate → Phosphate + H+ + APS  (cytosol)

2. Sulfur:oxygen oxidoreductase, EC 1.13.11.18
   H2O + O2 + S → H+ + Sulfite  (cytosol)

3. Sulfite:oxygen oxidoreductase, EC 1.8.3.1
   H2O + O2 + Sulfite → H2O2 + Sulfate + H+  (cytosol)

4. thiosulfate:cyanide sulfurtranserase, EC 2.8.1.1
   Sulfite + Thiocyanate → HCN + H2S2O3  (cytosol)